Organism: Brumicola nitratireducens FR1064. Proteins placed by automatic annotation (unreviewed entries).

Sub-pathway: AMP from ADP
Step 1 of 1: adenylate kinase (EC 2.7.4.3). Genes: adk (GNIT_1145, G4QK73)
  AMP + ATP = 2 ADP [RHEA:12973]

Sub-pathway: AMP from adenine
Step 1 of 1: adenine phosphoribosyltransferase (EC 2.4.2.7). Genes: apt (GNIT_1141, G4QK69)
  AMP + diphosphate = 5-phospho-alpha-D-ribose 1-diphosphate + adenine [RHEA:16609]

Pathway: AMP biosynthesis via salvage pathway (purine metabolism) in Brumicola nitratireducens FR1064.
